EMBL GEMs Mycobacterium rhodesiae NBB3, a genome-scale metabolic model of Mycobacterium rhodesiae NBB3: subsystems with one or two reactions
The model file names no subsystems; reactions are grouped by the subsystem or pathway that their identifiers have in BiGG, VMH, KEGG or MetaCyc, so a group may be only a fragment of its pathway.

Aromatic Acid Breakdown
1. HPA permease
   H+ [periplasm] + 3 Hydroxyphenylacetic acid [periplasm] → H+ [cytosol] + 3 Hydroxyphenylacetic acid [cytosol]
   Genes: WP_014209880.1 or WP_014212416.1
2. HPA monooxygenase, EC 1.14.14.9
   H+ + Nicotinamide adenine dinucleotide - reduced + O2 + 3 Hydroxyphenylacetic acid → H2O + Nicotinamide adenine dinucleotide + 3-4-Dihydroxyphenylacetate  (cytosol)

Benzoate degradation
1. 3-oxoadipyl-CoA thiolase, EC 2.3.1.174
   Coenzyme A + 3-Oxoadipyl-CoA → Acetyl-CoA + Succinyl-CoA  (cytosol)
   Genes: WP_014211785.1 or WP_014214279.1

Urea cycle and metabolism of amino groups
1. 4-Aminobutyraldehyde:NAD+ oxidoreductase, EC 1.2.1.3
   4-Aminobutanal + H2O + Nicotinamide adenine dinucleotide phosphate → 4-Aminobutanoate + 2 H+ + Nicotinamide adenine dinucleotide phosphate - reduced  (cytosol)
   Genes: WP_014209623.1

Aminosugars metabolism
1. Phosphoacetylglucosamine mutase, EC 5.4.2.3
   N-Acetyl-D-glucosamine 6-phosphate ⇌ N-Acetyl-D-glucosamine 1-phosphate  (cytosol)
   Genes: WP_014209063.1

Purine synthesis
1. Adenosine kinase
   Adenosine + GTP → AMP + GDP + H+  (cytosol)
   Genes: WP_014212745.1
2. Adenosine kinase
   Adenosine + DGTP → AMP + DGDP + H+  (cytosol)
   Genes: WP_014212745.1

Transport of unknown mechanism
1. Acetamide transport, extracellular
   Acetamide [extracellular space] ⇌ Acetamide [cytosol]

Coenzymes and prosthetic groups
1. 4 amino 5 hydroxymethyl 2 methylpyrimidine synthetase
   5-amino-1-(5-phospho-D-ribosyl)imidazole + H2O → 4-Amino-5-hydroxymethyl-2-methylpyrimidine + Glycolaldehyde + 0.5 O2 + Phosphate  (cytosol)

IMP Biosynthesis
1. Phosphoribosylaminoimidazole carboxylase, EC 4.1.1.21
   5-amino-1-(5-phospho-D-ribosyl)imidazole + CO2 ⇌ 5-amino-1-(5-phospho-D-ribosyl)imidazole-4-carboxylate + H+  (cytosol)
   Genes: (WP_014208878.1 and WP_081476437.1) or (WP_081476436.1 and WP_081476437.1)

Amino Acid Metabolism
1. L-alanine dehydrogenase, EC 1.4.1.1
   L-Alanine + H2O + Nicotinamide adenine dinucleotide → H+ + Nicotinamide adenine dinucleotide - reduced + Ammonium + Pyruvate  (cytosol)
   Genes: WP_014209261.1 or WP_014213855.1
2. Ornithine transacetylase, EC 2.3.1.35
   N2-Acetyl-L-ornithine + L-Glutamate ⇌ N-Acetyl-L-glutamate + Ornithine  (cytosol)
   Genes: WP_014208940.1 or WP_014212892.1

Stickland Reaction
1. D-alanine transaminase, EC 2.6.1.21
   2-Oxoglutarate + D-Alanine ⇌ D-Glutamate + Pyruvate  (cytosol)

Glycerolipid metabolism
1. Alcohol dehydrogenase  glycerol  NADP, EC 1.1.1.72
   D-Glyceraldehyde + H+ + Nicotinamide adenine dinucleotide phosphate - reduced → Glycerol + Nicotinamide adenine dinucleotide phosphate  (cytosol)
   Genes: WP_014209326.1 or WP_014213709.1
2. D-Glyceraldehyde dehydrogenase, EC 1.2.1.3
   D-Glyceraldehyde + H2O + Nicotinamide adenine dinucleotide → (R)-Glycerate + 2 H+ + Nicotinamide adenine dinucleotide - reduced  (cytosol)
   Genes: WP_014209623.1 or WP_014211345.1

Ubiquinone Biosynthesis
1. S-adenosylmethione:2-demthylmenaquinone methyltransferase (menaquinone 8)
   2-Demethylmenaquinone 8 + S-Adenosyl-L-methionine + H+ → S-Adenosyl-L-homocysteine + Menaquinol 8  (cytosol)
   Genes: WP_041302955.1

Starch metabolism
1. Amylose hydrolysis by alpha-1,4-amylase
   199 H2O + Amylose (n=300 repeat units, alpha-1,4-glc) → 100 D-Glucose + 100 Maltose  (extracellular space)
   Genes: WP_014212118.1

Glycine, serine and threonine metabolism
1. Betaine-aldehyde dehydrogenase, EC 1.2.1.8
   Betaine aldehyde + H2O + Nicotinamide adenine dinucleotide → Glycine betaine + 2 H+ + Nicotinamide adenine dinucleotide - reduced  (cytosol)
   Genes: WP_014208552.1 or WP_041302160.1
2. Glycine-cleavage complex, EC 1.4.4.2
   Glycine + H+ + Lipoylprotein → CO2 + S Aminomethyldihydrolipoylprotein  (cytosol)
   Genes: WP_014213043.1

Alternate Carbon and Nitrogen source, Amines and Polyamines Metabolism
1. Betaine-aldehyde dehydrogenase, EC 1.2.1.8
   Betaine aldehyde + H2O + Nicotinamide adenine dinucleotide phosphate → Glycine betaine + 2 H+ + Nicotinamide adenine dinucleotide phosphate - reduced  (cytosol)
   Genes: WP_014208552.1 or WP_041302160.1
2. CHOLINE-SULFATASE-RXN, EC 3.1.6.6
   H2O + Choline sulfate → Choline + H+ + Sulfate  (cytosol)
   Genes: WP_081476443.1

Butanoate metabolism
1. R R  butanediol dehydrogenase, EC 1.1.1.4
   Nicotinamide adenine dinucleotide + R R 2 3 Butanediol ⇌ H+ + Nicotinamide adenine dinucleotide - reduced + R Acetoin  (cytosol)
   Genes: WP_014211453.1
2. HCO3 equilibration reaction, EC 4.2.1.1
   CO2 + H2O ⇌ H+ + Bicarbonate  (cytosol)
   Genes: WP_014209910.1 or WP_014210620.1 or WP_014212046.1 (can also be spontaneous)

Glycerolipid Synthesis
1. CDAPPA HP, EC 3.6.1.26
   H2O + CDP-Diacylglycerol Hp specific → CMP + 2 H+ + Phosphatidic acid Hp specific  (cytosol)
2. DASYN HP, EC 2.7.7.41
   CTP + H+ + Phosphatidic acid Hp specific ⇌ Diphosphate + CDP-Diacylglycerol Hp specific  (cytosol)
   Genes: WP_014214518.1

Transport, ABC system
1. Choline sulfate ABC transporter
   ATP [cytosol] + H2O [cytosol] + Choline sulfate [periplasm] → ADP [cytosol] + H+ [cytosol] + Phosphate [cytosol] + Choline sulfate [cytosol]
   Genes: WP_014213295.1 and WP_014213297.1 and WP_041303987.1

Secondary transporters
1. 2-dehydro-3-deoxy-D-gluconate transport via proton symport, reversible
   2-Dehydro-3-deoxy-D-gluconate [extracellular space] + H+ [extracellular space] ⇌ 2-Dehydro-3-deoxy-D-gluconate [cytosol] + H+ [cytosol]
2. D sorbitol transport in via proton symport
   H+ [extracellular space] + D-Sorbitol [extracellular space] → H+ [cytosol] + D-Sorbitol [cytosol]

Folate biosynthesis
1. Dihydroneopterin aldolase
   Dihydroneopterin → Glycolaldehyde + 2 Amino 4 hydroxy 6 hydroxymethyl 7 8 dihydropteridine  (cytosol)

UTP/CTP de novo Synthesis
1. DHORD3, EC 1.3.3.1
   (S)-Dihydroorotate + Menaquinone 6 ⇌ Orotate + Menaquinol 6  (cytosol)
   Genes: WP_081476424.1

Riboflavin metabolism
1. GTP cyclohydrolase II
   GTP + 3 H2O → Formate + 2 H+ + Diphosphate + 2 5 Diamino 6 hydroxy 4 5 phosphoribosylamino pyrimidine  (cytosol)
   Genes: WP_014212428.1 or WP_014213562.1
2. Diaminohydroxyphosphoribosylaminopyrimidine deaminase
   H+ + H2O + 2 5 Diamino 6 hydroxy 4 5 phosphoribosylamino pyrimidine → 5-Amino-6-(5'-phosphoribosylamino)uracil + Ammonium  (cytosol)
   Genes: WP_014213572.1

Methane metabolism
1. Formate dehydrogenase, EC 1.2.1.2
   Formate + Nicotinamide adenine dinucleotide → CO2 + Nicotinamide adenine dinucleotide - reduced  (cytosol)
   Genes: WP_014212393.1 and WP_014212394.1

Wood Ljungadhl Pathway
1. Formate Dehydrogenase(Ferredoxin dependent)
   CO2 + H+ + Ferredoxin (reduced form 4:2) → Formate + Ferredoxin (oxidized form 4:2)  (cytosol)
   Genes: WP_014210268.1 or WP_014210592.1
2. 5,10-methylenetetrahydrofolate reductase (Ferredoxin) Electron bifurcating
   H+ + 5,10-Methylenetetrahydrofolate + 2 Nicotinamide adenine dinucleotide - reduced + Ferredoxin (oxidized form 4:2) ⇌ 5-Methyltetrahydrofolate + 2 Nicotinamide adenine dinucleotide + Ferredoxin (reduced form 4:2)  (cytosol)

Respiratory chain
1. FRDO, EC 1.18.1.2
   Nicotinamide adenine dinucleotide phosphate + Reduced ferredoxin ⇌ H+ + Nicotinamide adenine dinucleotide phosphate - reduced + Oxidized ferredoxin  (cytosol)
   Genes: WP_014212449.1 and WP_014212450.1

One carbon pool by folate
1. Glycine cleavage complex, EC 2.1.2.10
   5,6,7,8-Tetrahydrofolate + S Aminomethyldihydrolipoylprotein → 5,10-Methylenetetrahydrofolate + Ammonium + Dihydrolipolprotein  (cytosol)
   Genes: WP_014212735.1 or WP_014213900.1

Galactose metabolism
1. Beta-glucuronidase (tryptophanyl)
   H2O + Tryptophanyl-beta-D-glucuronide → D-Glucuronate + H+ + L-Tryptophan  (cytosol)
2. Glucuronosyltransferase (tryptophanyl)
   L-Tryptophan + UDP-D-glucuronate ⇌ UDP + Tryptophanyl-beta-D-glucuronide  (cytosol)

Glyoxylate Metabolism
1. Glycerate kinase, EC 2.7.1.31
   ATP + (R)-Glycerate → 3-Phospho-D-glycerate + ADP + H+  (cytosol)
   Genes: WP_014213978.1

Glycogen Metabolism
1. Glycogen hydrolysis by samylases
   1124 H2O + Glycogen (n=1500 repeat units) (glc alpha 1,4/6 glc) → 750 D-Glucose + 375 Maltose  (extracellular space)
   Genes: WP_014212118.1

Glutathione metabolism
1. Glutathione peridoxase, EC 1.11.1.9
   2 Reduced glutathione + Hydrogen peroxide → Oxidized glutathione + 2 H2O  (cytosol)
   Genes: WP_014210899.1
2. Glutathione hydralase (periplasmic), EC 3.4.19, 3.4.19.13
   Reduced glutathione + H2O → Cys-Gly + L-Glutamate  (cytosol)

Tyrosine metabolism
1. 2-hydroxyhepta-2,4-diene-1,7-dioate isomerase
   2-Hydroxyhepta-2-4-dienedioate ⇌ 2-Oxohept-3-ene-1,7-dioate  (cytosol)
   Genes: WP_014213942.1 or WP_014214115.1
2. 2-oxo-hept-3-ene-1,7-dioate hydratase, EC 4.2.1.-
   H2O + 2-Oxohept-3-ene-1,7-dioate → 2,4-Dihydroxyhept-2-enedioate  (cytosol)
   Genes: WP_014210696.1

Terpenoid backbone biosynthesis
1. Hydroxymethylglutaryl-CoA lyase, EC 4.1.3.4
   Hydroxymethylglutaryl CoA → Acetoacetate + Acetyl-CoA  (cytosol)
   Genes: WP_014208699.1

Fatty acid elongation
1. B-ketoacyl synthetase (palmitate, n-C16:0), EC 2.3.1.85
   Acetyl-CoA + 20 H+ + 7 Malonyl-CoA + 14 Nicotinamide adenine dinucleotide phosphate - reduced → 7 CO2 + 8 Coenzyme A + 6 H2O + Hexadecanoate (n-C16:0) + 14 Nicotinamide adenine dinucleotide phosphate  (cytosol)
   Genes: WP_014208950.1 and WP_014209103.1

Channel-type facilitator
1. Potassium transport out via proton antiport
   Potassium [cytosol] + H+ [extracellular space] → H+ [cytosol] + Potassium [extracellular space]
   Genes: WP_014209667.1 or WP_014209668.1 or WP_041302989.1
2. Nitrite transport, extracellular
   Nitrite [cytosol] → Nitrite [extracellular space]
   Genes: WP_014213413.1

Starch and sucrose metabolism
1. Alpha glucosidase, EC 3.2.1.20
   H2O + Maltose → 2 D-Glucose  (cytosol)
   Genes: WP_014212370.1
2. Maltose phosphorylase, EC 2.4.1.8
   Maltose + Phosphate → D-Glucose + Beta D Glucose 1 phosphate  (cytosol)
   Genes: WP_014209022.1

Fructose and mannose metabolism
1. Mannose 1 phosphate guanylyltransferase, EC 2.7.7.13
   GTP + H+ + D-Mannose 1-phosphate → GDP-D-mannose + Diphosphate  (cytosol)
   Genes: WP_041301261.1
2. D sorbitol dehydrogenase  D fructose producing, EC 1.1.1.15
   Nicotinamide adenine dinucleotide + D-Sorbitol → D-Fructose + H+ + Nicotinamide adenine dinucleotide - reduced  (cytosol)
   Genes: WP_041302189.1 or WP_041303476.1

Inositol phosphate metabolism
1. Myo Inositol 1 phosphate synthase, EC 5.5.1.4
   D-Glucose 6-phosphate → 1D-myo-Inositol 1-phosphate  (cytosol)
   Genes: WP_014210208.1

1 2 Propanediol Catabolism
1. Methylmalonate-semialdehyde dehydrogenase (propanol), EC 1.2.1.87
   Coenzyme A + Nicotinamide adenine dinucleotide + Propanal ⇌ H+ + Nicotinamide adenine dinucleotide - reduced + Propanoyl-CoA  (cytosol)
   Genes: WP_014209093.1

Inositol Metabolism
1. Methylmalonate-semialdehyde dehydrogenase (malonic semialdehyde), EC 1.2.1.27
   Coenzyme A + Malonate semialdehyde + Nicotinamide adenine dinucleotide → Acetyl-CoA + CO2 + Nicotinamide adenine dinucleotide - reduced  (cytosol)
   Genes: WP_014209093.1 or WP_014212408.1

Sugar Metabolism
1. MOTS
   Maltoheptaose → Maltooligosyltrehalose  (cytosol)
   Genes: WP_014213460.1
2. MOTH
   H2O + Maltooligosyltrehalose → Maltopentaose + Trehalose  (cytosol)
   Genes: WP_014213461.1

NAD Metabolism
1. Nicotinate-mononucleotide adenylyltransferase, EC 6.3.5.1
   ATP + Deamino-NAD+ + L-Glutamine + H2O → AMP + L-Glutamate + H+ + Nicotinamide adenine dinucleotide + Diphosphate  (cytosol)
   Genes: WP_014212472.1
2. Nicotinamide ribonucleotide phosphohydrolase, EC 3.1.3.5
   H2O + NMN → Phosphate + N Ribosylnicotinamide C11H15N2O5  (cytosol)

Nicotinate and nicotinamide metabolism
1. NAPRTase, EC 2.4.2.11
   H+ + Nicotinate + 5-Phospho-alpha-D-ribose 1-diphosphate → Nicotinate D-ribonucleotide + Diphosphate  (cytosol)
   Genes: WP_014212124.1

Purine metabolism
1. Nucleoside diphosphate kinase  ATPIDP, EC 2.7.4.6
   ATP + IDP → ADP + ITP  (cytosol)
   Genes: WP_014212463.1

Other
1. Ammomnium proton dissociation
   H+ + Ammonia ⇌ Ammonium  (cytosol)
   Genes: none (spontaneous)

Biomass and maintenance functions
1. Nucleoside-triphosphatase (ATP), EC 3.6.4.9
   ATP + H2O → ADP + H+ + Phosphate  (cytosol)
   Genes: WP_014208840.1 or WP_014209776.1 or WP_085975899.1
2. ATP maintenance requirement, EC 3.6.1.15, 3.6.1.3, 3.6.1.5
   ATP + H2O → ADP + H+ + Phosphate  (cytosol)
   Genes: none (spontaneous)

Photorespiration/Glyoxylate Degredation
1. Oxalate decarboxylase, EC 4.1.1.2
   H+ + Oxalate → CO2 + Formate  (cytosol)
   Genes: WP_014210890.1

Gluconeogenesis
1. Pyruvate dehydrogenase (lipoamide), EC 1.2.4.1
   H+ + Pyruvate + Lipoamide → CO2 + S-Acetyldihydrolipoamide  (cytosol)
   Genes: WP_014209619.1 or (WP_014212354.1 and WP_014212355.1)
2. Pyruvate dehydrogenase (dihydrolipoamide) reversible, EC 2.3.1.12
   Coenzyme A + S-Acetyldihydrolipoamide ⇌ Acetyl-CoA + Dihydrolipoamide  (cytosol)
   Genes: WP_014212356.1

Phenylalanine metabolism
1. L-Phenylalanine carboxy-lyase, EC 4.1.1.53
   H+ + L-Phenylalanine → CO2 + Phenethylamine  (cytosol)
   Genes: WP_014211709.1
2. Phenethylamine oxidase, EC 1.4.3.6
   H2O + O2 + Phenethylamine → Hydrogen peroxide + Ammonium + Phenylacetaldehyde  (cytosol)

Respiration
1. Polyphosphate kinase
   ATP + Diphosphate → ADP + Inorganic triphosphate  (cytosol)
   Genes: WP_014209611.1 or WP_014214094.1
2. Polyphosphate kinase
   ATP + Phosphate → ADP + Diphosphate  (cytosol)
   Genes: WP_014209611.1

CoA Biosynthesis
1. 4'-Phosphopantothenate:L-cysteine ligase, EC 6.3.2.5
   D-4'-Phosphopantothenate + ATP + L-Cysteine → N-((R)-4-Phosphopantothenoyl)-L-cysteine + AMP + H+ + Diphosphate  (cytosol)
   Genes: WP_014213583.1

Vitamin B6 metabolism
1. Pyridoxine oxidase, EC 1.4.3.5
   O2 + Pyridoxine → Hydrogen peroxide + Pyridoxal  (cytosol)
   Genes: WP_014211046.1

Pyridoxine Metabolism
1. Pyridoxal oxidase, EC 1.4.3.5
   2 Hydrogen peroxide + Pyridoxamine → 2 H2O + Ammonium + 0.5 O2 + Pyridoxal  (cytosol)
   Genes: WP_014211046.1

Nucleotides
1. Sulfate adenylyltransferase, EC 2.7.7.4
   ATP + H+ + Sulfate → Adenosine 5'-phosphosulfate + Diphosphate  (cytosol)
   Genes: WP_014212047.1 and WP_014212048.1

Cofactor Metabolism
1. SHCHCS
   Isochorismate + Succinic semialdehyde → 2-Succinyl-6-hydroxy-2,4-cyclohexadiene-1-carboxylate + Pyruvate  (cytosol)
   Genes: WP_014209460.1
2. SHCHF2
   Fe2+ + Sirohydrochlorin 2 → 2 H+ + Siroheme  (cytosol)
   Genes: WP_014213889.1

Oxidoreduction of electron transfer metabolites
1. Succinyl-coA reductase (NADPH), EC 1.2.1.76
   H+ + Nicotinamide adenine dinucleotide phosphate - reduced + Succinyl-CoA ⇌ Coenzyme A + Nicotinamide adenine dinucleotide phosphate + Succinic semialdehyde  (cytosol)
   Genes: WP_014208585.1

Cofactor and Prosthetic Group Metabolism
1. Hydrogen peroxide reductase (thioredoxin), EC 1.11.1.16
   Hydrogen peroxide + Reduced thioredoxin → 2 H2O + Oxidized thioredoxin  (cytosol)
   Genes: WP_014210899.1 or (WP_014210233.1 and WP_014212331.1) or (WP_014212331.1 and WP_014212402.1)

Tryptophan metabolism
1. Tryptophan transaminase, EC 2.6.1.27
   2-Oxoglutarate + L-Tryptophan ⇌ L-Glutamate + Indolepyruvate  (cytosol)
   Genes: WP_014212648.1 or WP_014214171.1

UREA CYCLE
1. Urease, EC 3.5.1.5
   2 H+ + H2O + Urea → CO2 + 2 Ammonium  (cytosol)
   Genes: WP_014213057.1 and WP_014213058.1 and WP_014213059.1

Nucleotides and nucleic acids
1. Uricase, EC 1.7.3.3
   2 H2O + O2 + Urate → Allantoin + CO2 + Hydrogen peroxide  (cytosol)
   Genes: WP_014210585.1

Aromatic Compounds Degradation, Toluene Pathway
1. Toluene monooxygenase  pWW0, EC 1.14.13, 1.14.13.
   H+ + Nicotinamide adenine dinucleotide - reduced + O2 + Toluene → H2O + Nicotinamide adenine dinucleotide + Benzyl alcohol  (cytosol)
   Genes: WP_014211291.1 and WP_041302802.1